UDP-alpha-D-glucuronate biosynthesis in Sandarakinorhabdus cyanobacteriorum

Class: Nucleotide-sugar biosynthesis. Proteins placed by automatic annotation (unreviewed entries).

Sub-pathway: UDP-alpha-D-glucuronate from UDP-alpha-D-glucose
Step 1 of 1: UDP-glucose 6-dehydrogenase (EC 1.1.1.22). Genes: CHU93_02015 (A0A255Z0P4)
  UDP-alpha-D-glucose + 2 NAD(+) + H2O = UDP-alpha-D-glucuronate + 2 NADH + 3 H(+) [RHEA:23596]
